Organism: Vagococcus fluvialis bH819. Proteins placed by automatic annotation (unreviewed entries).

Sub-pathway: S-adenosyl-L-methionine from L-methionine
Step 1 of 1: methionine adenosyltransferase (EC 2.5.1.6). Genes: metK (FM121_09465, A0A1X6WRM6)
  L-methionine + ATP + H2O = S-adenosyl-L-methionine + phosphate + diphosphate [RHEA:21080]

Pathway: S-adenosyl-L-methionine biosynthesis (amino-acid biosynthesis) in Vagococcus fluvialis bH819.
